Threonine biosynthesis in Chania multitudinisentens RB-25

Genome GCF_000520015.2 (Gammaproteobacteria); 3 of 3 orthologous groups present.

- ThrB, Homoserine kinase (COG0083; EC 2.7.1.39): Z042_RS23525 (WP_024912047.1, 309 aa)
  L-homoserine + ATP = O-phospho-L-homoserine + ADP + H(+)
- SrkA, Homoserine kinase (COG2334; EC 2.7.1.39): Z042_RS04280 (WP_024913541.1, 328 aa)
  L-homoserine + ATP = O-phospho-L-homoserine + ADP + H(+)
- ThrC, Threonine synthase (COG0498; EC 4.2.3.1): Z042_RS23520 (WP_024912046.1, 429 aa)
  O-phospho-L-homoserine + H2O = L-threonine + phosphate
